Relaxin receptors

Organism: Rattus norvegicus
Source: Reactome R-RNO-444821

Inferred computationally, by protein orthology, from the curated human pathway; names of forms and residue numbers follow that pathway's proteins.

References, PMID: 12826326, 17293890

Parent pathway: Peptide ligand-binding receptors

Steps (the source gives no order):

(1) Relaxin 3 receptor 1 binds relaxin 3
Relaxin-3 [extracellular region] + Q5Y986 [plasma membrane] => RXFP3:Relaxin-3 [plasma membrane]
Where:
  Relaxin-3 = complex of RLN3(119-142), RLN3(26-52)
  RXFP3:Relaxin-3 = complex of Relaxin-3, Q5Y986
References, PMID: 17293890, 14522968

(2) Relaxin receptor 1 binds relaxin 2 and 3
Relaxin-2, Relaxin-3 [extracellular region] + RXFP1 [plasma membrane] => RXFP1:Relaxin-2,Relaxin-3 [plasma membrane]
Where:
  Relaxin-2, Relaxin-3 = any of Relaxin-2, Relaxin-3
  Relaxin-2 = complex of Rln1(25-53), Rln1(162-185)
  RXFP1:Relaxin-2,Relaxin-3 = complex of Relaxin-2, Relaxin-3, RXFP1
References, PMID: 12506116, 17293890, 20138959, 11809971

(3) Relaxin receptor 2 binds relaxin 2 and INSL3
A0A8I5ZRR3 [plasma membrane] + RXFP2 ligands [extracellular region] => RXFP2:RXFP2 ligands [plasma membrane]
Where:
  RXFP2 ligands = any of Relaxin-2, Insulin-like peptide 3
  Insulin-like peptide 3 = complex of INSL3(21-55), INSL3(106-131)
  RXFP2:RXFP2 ligands = complex of A0A8I5ZRR3, RXFP2 ligands
References, PMID: 12506116, 17293890, 12114498

Members (6): A0A8I5ZRR3, Insl3, Q5Y986, Rln1, Rln3, Rxfp1